Organism: Aspergillus pseudonomiae. Proteins placed by automatic annotation (unreviewed entries).

Sub-pathway: N-acetyl-alpha-D-glucosamine 1-phosphate from alpha-D-glucosamine 6-phosphate (route I)
Step 1 of 2: glucosamine-phosphate N-acetyltransferase (EC 2.3.1.4). Genes: BDV37DRAFT_26362 (A0A5N6HP62)
  D-glucosamine 6-phosphate + acetyl-CoA = N-acetyl-D-glucosamine 6-phosphate + CoA + H(+) [RHEA:10292]
Step 2 of 2: phosphoacetylglucosamine mutase (EC 5.4.2.3). Genes: BDV37DRAFT_280563 (A0A5N7DKJ2)
  N-acetyl-alpha-D-glucosamine 1-phosphate = N-acetyl-D-glucosamine 6-phosphate [RHEA:23804]

Sub-pathway: alpha-D-glucosamine 6-phosphate from D-fructose 6-phosphate
Step 1 of 1: glutamine--fructose-6-phosphate transaminase (isomerizing) (EC 2.6.1.16). Genes: BDV37DRAFT_216007 (A0A5N7D1F7)
  D-fructose 6-phosphate + L-glutamine = D-glucosamine 6-phosphate + L-glutamate [RHEA:13237]

Not placed at a step:
Other members. Genes: BDV37DRAFT_246315 (A0A5N7DFA5)

Pathway: UDP-N-acetyl-alpha-D-glucosamine biosynthesis (nucleotide-sugar biosynthesis) in Aspergillus pseudonomiae.
